(R)-pantothenate biosynthesis in Teredinibacter turnerae T7901

Class: Cofactor biosynthesis. Proteins placed by automatic annotation (unreviewed entries).

Sub-pathway: (R)-pantoate from 3-methyl-2-oxobutanoate
Step 1 of 2: 3-methyl-2-oxobutanoate hydroxymethyltransferase (EC 2.1.2.11). Genes: panB (TERTU_0567, C5BN63)
  (6R)-5,10-methylene-5,6,7,8-tetrahydrofolate + 3-methyl-2-oxobutanoate + H2O = 2-dehydropantoate + (6S)-5,6,7,8-tetrahydrofolate [RHEA:11824]
